L-isoleucine biosynthesis in Pandoraea nosoerga

Class: Amino-acid biosynthesis. Proteins placed by automatic annotation (unreviewed entries).

Sub-pathway: 2-oxobutanoate from L-threonine
Step 1 of 1: threonine ammonia-lyase (EC 4.3.1.19). Genes: ilvA (PNO31109_00060, A0A5E4RAE5)
  L-threonine = 2-oxobutanoate + NH4(+) [RHEA:22108]

Sub-pathway: L-isoleucine from 2-oxobutanoate
Step 1 of 4: acetolactate synthase (EC 2.2.1.6). Genes: PNO31109_00741 (A0A5E4SIC2), PNO31109_02399 (A0A5E4V358), ilvH (PNO31109_02400, A0A5E4V445)
  2 pyruvate + H(+) = (2S)-2-acetolactate + CO2 [RHEA:25249]
Step 2 of 4: ketol-acid reductoisomerase (NADP(+)) (EC 1.1.1.86); ketol-acid reductoisomerase [NAD(P)(+)] (EC 1.1.1.383). Genes: ilvC (PNO31109_02401, A0A5E4V460)
  (2R)-2,3-dihydroxy-3-methylbutanoate + NADP(+) = (2S)-2-acetolactate + NADPH + H(+) [RHEA:22068]
  (2R,3R)-2,3-dihydroxy-3-methylpentanoate + NADP(+) = (S)-2-ethyl-2-hydroxy-3-oxobutanoate + NADPH + H(+) [RHEA:13493]
Step 3 of 4: dihydroxy-acid dehydratase (EC 4.2.1.9). Genes: ilvD (PNO31109_03336, A0A5E4WJT9), ilvD (PNO31109_03337, A0A5E4WQ04)
  (2R)-2,3-dihydroxy-3-methylbutanoate = 3-methyl-2-oxobutanoate + H2O [RHEA:24809]
  (2R,3R)-2,3-dihydroxy-3-methylpentanoate = (S)-3-methyl-2-oxopentanoate + H2O [RHEA:27694]
Step 3 of 4: dihydroxy-acid dehydratase (EC 4.2.1.9). Genes: ilvD (PNO31109_03629, A0A5E4X3U6)
  (2R,3R)-2,3-dihydroxy-3-methylpentanoate = (S)-3-methyl-2-oxopentanoate + H2O [RHEA:27694]
  (2R)-2,3-dihydroxy-3-methylbutanoate = 3-methyl-2-oxobutanoate + H2O [RHEA:24809]
Step 4 of 4: branched-chain-amino-acid transaminase (EC 2.6.1.42). Genes: PNO31109_00216 (A0A5E4RJF3)
  L-valine + 2-oxoglutarate = 3-methyl-2-oxobutanoate + L-glutamate [RHEA:24813]
  L-isoleucine + 2-oxoglutarate = (S)-3-methyl-2-oxopentanoate + L-glutamate [RHEA:24801]
  L-leucine + 2-oxoglutarate = 4-methyl-2-oxopentanoate + L-glutamate [RHEA:18321]
